# DNA damage response > nucleotide excision repair (NER) > global genome nucleotide excision repair (GG-NER) > UV-damaged DNA-binding protein (UV-DDB) heterodimer

Organism: Schrenkiella parvula
Source: MapMan bin assignment (PLAZA 5.0)

DNA damage response > nucleotide excision repair (NER) > global genome nucleotide excision repair (GG-NER) > UV-damaged DNA-binding protein (UV-DDB) heterodimer > ubiquitination complex adapter component DDB1 (2):
- Sp6g03670
- Sp7g19180

DNA damage response > nucleotide excision repair (NER) > global genome nucleotide excision repair (GG-NER) > UV-damaged DNA-binding protein (UV-DDB) heterodimer > component DDB2 (1):
- Sp6g20450

Identifier: 14.6.1.3
Parent bin: DNA damage response > nucleotide excision repair (NER) > global genome nucleotide excision repair (GG-NER)
Child terms with annotated genes: DNA damage response > nucleotide excision repair (NER) > global genome nucleotide excision repair (GG-NER) > UV-damaged DNA-binding protein (UV-DDB) heterodimer > ubiquitination complex adapter component DDB1 (2); DNA damage response > nucleotide excision repair (NER) > global genome nucleotide excision repair (GG-NER) > UV-damaged DNA-binding protein (UV-DDB) heterodimer > component DDB2 (1)
